# Chromatin organisation > post-translational histone modification > histone methylation > lysine methylation > histone H3K36 methylation > histone H3K36 methyltransferase *(SDG8)

Organism: Solanum tuberosum
Source: MapMan bin assignment (Mercator4 v7, UniTato)

Genes assigned to this bin (2):
- Soltu.DM.06G016580
- Soltu.DM.04G024280

Identifier: 11.3.1.1.11.1
Parent bin: Chromatin organisation > post-translational histone modification > histone methylation > lysine methylation > histone H3K36 methylation
